Generation of precursor metabolites and energy

Organism: Setaria italica
Source: Plant Reactome R-SIT-2961031; GO: generation of precursor metabolites and energy (GO:0006091)

Inferred computationally, by protein orthology, from the curated rice pathway; names of forms and residue numbers follow that pathway's proteins.

Parent pathway: Metabolism and regulation
Contains the pathways:
- Mitochondrial pyruvate metabolism
- TCA cycle (plant)

Members (sub-pathways included) (21): LOC101753164, LOC101754268, LOC101754809, LOC101758088, LOC101758928, LOC101759813, LOC101760312, LOC101760979, LOC101761972, LOC101764948, LOC101771779, LOC101772328, LOC101772737, LOC101774368, LOC101779301, LOC101780606, LOC101780948, LOC101784576, LOC101786364, SETIT_011303mg, SETIT_032812mg